Organism: Lotus japonicus
Source: MapMan bin assignment (MapMan store resource 543)

Reductase (1):
lotjagi1g1v0152000

Nitrite reductase (1):
lotjagi4g1v0074400

MapMan bin: Nutrient uptake > nitrogen assimilation > nitrate assimilation
Identifier: 25.1.3
Parent bin: Nutrient uptake > nitrogen assimilation
Child terms with annotated genes: Nutrient uptake > nitrogen assimilation > nitrate assimilation > nitrate reductase (1); Nutrient uptake > nitrogen assimilation > nitrate assimilation > nitrite reductase (1)
